Organism: Cardinalis cardinalis. Proteins placed by automatic annotation (unreviewed entries).

Member: phosphatidylinositol-4,5-bisphosphate 3-kinase (EC 2.7.1.153); phosphatidylinositol 3-kinase (EC 2.7.1.137). Genes: Pik3cd (CARCAR_R04566, A0A7K5MC58)
  a 1,2-diacyl-sn-glycero-3-phospho-(1D-myo-inositol-4,5-bisphosphate) + ATP = a 1,2-diacyl-sn-glycero-3-phospho-(1D-myo-inositol-3,4,5-trisphosphate) + ADP + H(+) [RHEA:21292]
  a 1,2-diacyl-sn-glycero-3-phospho-(1D-myo-inositol) + ATP = a 1,2-diacyl-sn-glycero-3-phospho-(1D-myo-inositol-3-phosphate) + ADP + H(+) [RHEA:12709]
  1-octadecanoyl-2-(5Z,8Z,11Z,14Z)-eicosatetraenoyl-sn-glycero-3-phospho-1D-myo-inositol 4,5-bisphosphate + ATP = 1-octadecanoyl-2-(5Z,8Z,11Z,14Z-eicosatetraenoyl)-sn-glycero-3-phospho-(1D-myo-inositol 3,4,5-triphosphate) + ADP + H(+) [RHEA:43396]
Member: phosphatidylinositol-4,5-bisphosphate 3-kinase (EC 2.7.1.153); non-specific serine/threonine protein kinase (EC 2.7.11.1); phosphatidylinositol 3-kinase (EC 2.7.1.137); phosphatidylinositol-4-phosphate 3-kinase (EC 2.7.1.154). Genes: Pik3cg (CARCAR_R12540, A0A7K5M7M9)
  a 1,2-diacyl-sn-glycero-3-phospho-(1D-myo-inositol-4,5-bisphosphate) + ATP = a 1,2-diacyl-sn-glycero-3-phospho-(1D-myo-inositol-3,4,5-trisphosphate) + ADP + H(+) [RHEA:21292]
  L-seryl-[protein] + ATP = O-phospho-L-seryl-[protein] + ADP + H(+) [RHEA:17989]
  a 1,2-diacyl-sn-glycero-3-phospho-(1D-myo-inositol) + ATP = a 1,2-diacyl-sn-glycero-3-phospho-(1D-myo-inositol-3-phosphate) + ADP + H(+) [RHEA:12709]
  a 1,2-diacyl-sn-glycero-3-phospho-(1D-myo-inositol 4-phosphate) + ATP = a 1,2-diacyl-sn-glycero-3-phospho-(1D-myo-inositol-3,4-bisphosphate) + ADP + H(+) [RHEA:18373]

Pathway: phosphatidylinositol phosphate biosynthesis (phospholipid metabolism) in Cardinalis cardinalis.
